Lipopolysaccharide biosynthesis in Nocardia wallacei
Subsystem of 480035.4 (emmamglass/ProbioticsAndWomensHealth), a genome-scale metabolic model of Nocardia wallacei. It holds 12 reactions and 11 genes.
The model file names no subsystems; reactions are grouped by the subsystem or pathway that their identifiers have in BiGG, VMH, KEGG or MetaCyc, so a group may be only a fragment of its pathway.
Identifiers like nfa:NFA_23940 are KEGG genes, often of other species, which seem to stand in for this genome's matching genes.

1. D-Glycero-Alpha-D-Manno-Heptose 1,7-Bisphosphate 7-Phosphohydrolase, EC 3.1.3.83
   (5R)-5-[(1R)-1-hydroxy-2-(phosphonatooxy)ethyl]-1-O-phosphonato-alpha-D-lyxopyranose + H2O <=> 1-O-phosphonato-D-glycero-alpha-D-manno-heptopyranose + Phosphate  (cytosol)
   Genes: nfa:NFA_23940

2. sedoheptulose 7-phosphate isomerase, EC 5.3.1.28
   Sedoheptulose7-phosphate <=> D-Glycero-D-manno-heptose7-phosphate  (cytosol)
   Genes: ahg:AHOG_09760

3. D-glycero-D-manno-heptose 7-phosphate kinase, EC 2.7.1.167
   D-Glycero-D-manno-heptose7-phosphate + ATP <=> D-Glycero-D-manno-heptose1-7-bisphosphate + ADP + H+  (cytosol)
   Genes: mpa:MAP_3252 or fal:FRAAL3935 or amyy:YIM_33430 or ncy:NOCYR_3092

4. D-Glycero-Beta-D-Manno-Heptose 1,7-Bisphosphate 7-Phosphohydrolase, EC 3.1.3.82
   H2O + D-Glycero-D-manno-heptose1-7-bisphosphate <=> Phosphate + D-Glycero-D-manno-heptose1-phosphate  (cytosol)
   Genes: nfa:NFA_23940

5. D-glycero-D-manno-hepose 1-phosphate adenyltransferase, EC 2.7.7.70
   D-Glycero-D-manno-heptose1-phosphate + ATP => ADP-D-glycero-D-manno-heptose + PPi  (cytosol)
   Genes: mpa:MAP_3252 or fal:FRAAL3935 or amyy:YIM_33430 or ncy:NOCYR_3092

6. ADP-D-glycero-D-manno-heptose 6-epimerase, EC 5.1.3.20
   ADP-D-glycero-D-manno-heptose <=> ADP-L-glycero-D-manno-heptose  (cytosol)
   Genes: psin:CAK95_17585

7. D-glycero-alpha-D-manno-heptose 7-phosphate aldose-ketose-isomerase, EC 5.3.1.28
   Sedoheptulose7-phosphate <=> (5R)-5-[(1R)-1-hydroxy-2-(phosphonatooxy)ethyl]-alpha-D-lyxopyranose  (cytosol)
   Genes: ahg:AHOG_09760

8. Udp-2,3-Bis(3-Hydroxytetradecanoyl)Glucosamine:2,3-Bis-(3-Hydroxytetradecanoyl)-Alpha-D-Glucosaminyl-1-Phosphate 2,3-Bis(3-Hydroxytetradecanoyl)-Glucosaminyltransferase, EC 2.4.1.182
   UDP-2,3-bis(3-hydroxytetradecanoyl)glucosamine + Lipid X <=> Lipid A disaccharide + UDP  (cytosol)
   Genes: bacc:BRDCF_p905

9. Lipid-A 4'-Kinase, EC 2.7.1.130
   ATP + Lipid A disaccharide <=> ADP + H+ + Lipid IV(A)  (cytosol)
   Genes: net:Neut_2110

10. Cmp-3-Deoxy-D-Manno-Oct-2-Ulosonate:Lipid Iva 3-Deoxy-D-Manno-Oct-2-Ulosonate Transferase, EC 2.4.99.12
   CMP-KDO + Lipid IV(A) <=> KDO-lipid IV(A) + CMP + H+  (cytosol)
   Genes: hhl:Halha_2401

11. Cmp-3-Deoxy-D-Manno-Oct-2-Ulosonate:(Kdo)-Lipid Iva 3-Deoxy-D-Manno-Oct-2-Ulosonate Transferase, EC 2.4.99.13
   CMP-KDO + KDO-lipid IV(A) <=> kdo2-lipid iva + CMP + H+  (cytosol)
   Genes: hhl:Halha_2401

12. LAUROYLACYLTRAN-RXN, EC 2.3.1.-, 2.3.1.241
   kdo2-lipid iva + Dodecanoyl-ACP <=> Lauroyl-KDO2-lipid IV(A) + ACP  (cytosol)
   Genes: glo:Glov_2207

Genes: mpa:MAP_3252, fal:FRAAL3935, amyy:YIM_33430, ncy:NOCYR_3092, nfa:NFA_23940, hhl:Halha_2401, ahg:AHOG_09760, bacc:BRDCF_p905, glo:Glov_2207, psin:CAK95_17585, net:Neut_2110